Organism: Nitrosococcus wardiae. Proteins placed by automatic annotation (unreviewed entries).

Member: glycine hydroxymethyltransferase (EC 2.1.2.1). Genes: glyA (E3U44_11340, A0A4P7C2D0)
  (6R)-5,10-methylene-5,6,7,8-tetrahydrofolate + glycine + H2O = (6S)-5,6,7,8-tetrahydrofolate + L-serine [RHEA:15481]
Member: methylenetetrahydrofolate reductase (NADH) (EC 1.5.1.54); methylenetetrahydrofolate reductase [NAD(P)H] (EC 1.5.1.20). Genes: metF (E3U44_01595, A0A4P7BY67)
  (6S)-5-methyl-5,6,7,8-tetrahydrofolate + NAD(+) = (6R)-5,10-methylene-5,6,7,8-tetrahydrofolate + NADH + H(+) [RHEA:19821]
Member: methylenetetrahydrofolate dehydrogenase (NADP(+)) (EC 1.5.1.5); methenyltetrahydrofolate cyclohydrolase (EC 3.5.4.9). Genes: folD (E3U44_18410, A0A4P7C385)
  (6R)-5,10-methylene-5,6,7,8-tetrahydrofolate + NADP(+) = (6R)-5,10-methenyltetrahydrofolate + NADPH [RHEA:22812]
  (6R)-5,10-methenyltetrahydrofolate + H2O = (6R)-10-formyltetrahydrofolate + H(+) [RHEA:23700]

Pathway: tetrahydrofolate interconversion (one-carbon metabolism) in Nitrosococcus wardiae.
